EMBL GEMs Streptomyces silaceus ACCC40021: Cofactor and Prosthetic Group Biosynthesis
Organism: Streptomyces silaceus ACCC40021
131 reactions and 129 genes.
The model file names no subsystems; reactions are grouped by the subsystem or pathway that their identifiers have in BiGG, VMH, KEGG or MetaCyc, so a group may be only a fragment of its pathway.

1. 4-amino-4-deoxychorismate synthase (ADCS), EC 2.6.1.85
   Chorismate + L-Glutamine => 4-amino-4-deoxychorismate + L-Glutamate  (cytosol)
   Genes: (WP_076685320.1 and WP_076689526.1) or (WP_076688444.1 and WP_076689526.1)

2. 4-aminobenzoate synthase (ADCL), EC 4.1.3.38
   4-amino-4-deoxychorismate => 4-Aminobenzoate + H+ + Pyruvate  (cytosol)
   Genes: WP_076687423.1

3. Dihydropteroate synthase (DHPS2), EC 2.5.1.15
   4-Aminobenzoate + 6-hydroxymethyl-dihydropterin pyrophosphate => Dihydropteroate + Diphosphate  (cytosol)
   Genes: WP_076684713.1 or WP_076685115.1

4. Dihydrofolate synthase (DHFS), EC 6.3.2.17
   ATP + Dihydropteroate + L-Glutamate => ADP + 7,8-Dihydrofolate + H+ + Phosphate  (cytosol)
   Genes: WP_076686384.1

5. Dihydrofolate reductase (DHFR), EC 1.5.1.3
   7,8-Dihydrofolate + H+ + Nicotinamide adenine dinucleotide phosphate - reduced <=> Nicotinamide adenine dinucleotide phosphate + 5,6,7,8-Tetrahydrofolate  (cytosol)

6. 1-deoxy-D-xylulose 5-phosphate synthase (DXPS), EC 2.2.1.7
   Glyceraldehyde 3-phosphate + H+ + Pyruvate => CO2 + 1-deoxy-D-xylulose 5-phosphate  (cytosol)
   Genes: WP_076684036.1

7. 1-deoxy-D-xylulose reductoisomerase (DXPRIi), EC 1.1.1.267
   1-deoxy-D-xylulose 5-phosphate + H+ + Nicotinamide adenine dinucleotide phosphate - reduced => 2-C-methyl-D-erythritol 4-phosphate + Nicotinamide adenine dinucleotide phosphate  (cytosol)
   Genes: WP_062769764.1

8. 2-C-methyl-D-erythritol 4-phosphate cytidylyltransferase (MEPCT), EC 2.7.7.60
   2-C-methyl-D-erythritol 4-phosphate + CTP + H+ => 4-(cytidine 5'-diphospho)-2-C-methyl-D-erythritol + Diphosphate  (cytosol)
   Genes: WP_076685517.1

9. 4-(cytidine 5'-diphospho)-2-C-methyl-D-erythritol kinase (CDPMEK), EC 2.7.1.148
   4-(cytidine 5'-diphospho)-2-C-methyl-D-erythritol + ATP => 2-phospho-4-(cytidine 5'-diphospho)-2-C-methyl-D-erythritol + ADP + H+  (cytosol)
   Genes: WP_076685725.1

10. 2-C-methyl-D-erythritol 2,4-cyclodiphosphate synthase (MECDPS), EC 4.6.1.12
   2-phospho-4-(cytidine 5'-diphospho)-2-C-methyl-D-erythritol => 2-C-methyl-D-erythritol 2,4-cyclodiphosphate + CMP  (cytosol)
   Genes: WP_076685518.1

11. 2C-methyl-D-erythritol 2,4 cyclodiphosphate dehydratase (MECDPDH2)
   2-C-methyl-D-erythritol 2,4-cyclodiphosphate + Nicotinamide adenine dinucleotide - reduced => 1-hydroxy-2-methyl-2-(E)-butenyl 4-diphosphate + H2O + Nicotinamide adenine dinucleotide  (cytosol)
   Genes: WP_076683127.1 or WP_076684255.1

12. 1-hydroxy-2-methyl-2-(E)-butenyl 4-diphosphate reductase (dmpp) (DMPPS), EC 1.17.1.2
   H+ + 1-hydroxy-2-methyl-2-(E)-butenyl 4-diphosphate + Nicotinamide adenine dinucleotide - reduced => Dimethylallyl diphosphate + H2O + Nicotinamide adenine dinucleotide  (cytosol)
   Genes: WP_062780336.1 or WP_079107743.1

13. Dimethylallyltranstransferase (DMATT), EC 2.5.1.1
   Dimethylallyl diphosphate + Isopentenyl diphosphate => Geranyl diphosphate + Diphosphate  (cytosol)
   Genes: WP_062780265.1 or WP_076683727.1 or WP_076684084.1

14. Geranyltranstransferase (GRTT), EC 2.5.1.10
   Geranyl diphosphate + Isopentenyl diphosphate => Farnesyl diphosphate + Diphosphate  (cytosol)
   Genes: WP_062780265.1 or WP_062781907.1 or WP_076683135.1 or WP_076683727.1

15. Heme O synthase (HEMEOS), EC 2.5.1.-
   Farnesyl diphosphate + H2O + Protoheme => Heme O + Diphosphate  (cytosol)
   Genes: WP_076686838.1

16. Octaprenyl pyrophosphate synthase (OCTDPS), EC 2.5.1.90
   Farnesyl diphosphate + 5 Isopentenyl diphosphate => All-trans-Octaprenyl diphosphate + 5 Diphosphate  (cytosol)
   Genes: WP_062780265.1

17. 1,4-dihydroxy-2-naphthoate octaprenyltransferase (DHNAOT4), EC 2.5.1.74
   1,4-Dihydroxy-2-naphthoate + H+ + All-trans-Octaprenyl diphosphate => 2-Demethylmenaquinol 8 + CO2 + Diphosphate  (cytosol)
   Genes: WP_076685054.1 and WP_076685055.1

18. S-adenosylmethione:2-demthylmenaquinole methyltransferase (menaquinone 8) (AMMQLT8), EC 2.1.1.163
   2-Demethylmenaquinol 8 + S-Adenosyl-L-methionine => S-Adenosyl-L-homocysteine + H+ + Menaquinol 8  (cytosol)
   Genes: WP_076682104.1

19. Isopentenyl-diphosphate D-isomerase (IPDDI), EC 5.3.3.2
   Isopentenyl diphosphate <=> Dimethylallyl diphosphate  (cytosol)
   Genes: WP_062783133.1 or WP_079250427.1

20. 1-hydroxy-2-methyl-2-(E)-butenyl 4-diphosphate reductase (ipdp) (IPDPS), EC 1.17.1.2
   H+ + 1-hydroxy-2-methyl-2-(E)-butenyl 4-diphosphate + Nicotinamide adenine dinucleotide - reduced => H2O + Isopentenyl diphosphate + Nicotinamide adenine dinucleotide  (cytosol)
   Genes: WP_062780336.1 or WP_079107743.1

21. Pyridoxine 5'-phosphate synthase (PDX5PS)
   1-deoxy-D-xylulose 5-phosphate + Nicotinamide adenine dinucleotide + O-Phospho-4-hydroxy-L-threonine => CO2 + H+ + 2 H2O + Nicotinamide adenine dinucleotide - reduced + Pyridoxine 5'-phosphate + Phosphate  (cytosol)

22. Pyridoxine 5'-phosphate oxidase (PDX5POi), EC 1.4.3.5
   O2 + Pyridoxine 5'-phosphate => Hydrogen peroxide + Pyridoxal 5'-phosphate  (cytosol)
   Genes: WP_079250079.1

23. D-alanine transaminase (ALATA_D2)
   D-Alanine + Pyridoxal 5'-phosphate => Pyridoxamine 5'-phosphate + Pyruvate  (cytosol)
   Genes: WP_076684479.1 or WP_079250041.1

24. Hypothetical enyme (HYPOE), EC 3.1.3.74
   H2O + Pyridoxamine 5'-phosphate => Phosphate + Pyridoxamine  (cytosol)
   Genes: WP_062779153.1

25. Pyridoxamine 5'-phosphate oxidase (PYAM5PO), EC 1.4.3.5
   H2O + O2 + Pyridoxamine 5'-phosphate => Hydrogen peroxide + Ammonium + Pyridoxal 5'-phosphate  (cytosol)
   Genes: WP_079250079.1

26. Alanine transaminase (ALATA_L2)
   L-Alanine + Pyridoxal 5'-phosphate => Pyridoxamine 5'-phosphate + Pyruvate  (cytosol)
   Genes: WP_076684479.1 or WP_079250041.1

27. Pyridoxal 5-phosphate phosphatase (PYDXPP), EC 3.1.3.74
   H2O + Pyridoxal 5'-phosphate => Phosphate + Pyridoxal  (cytosol)
   Genes: WP_062779153.1 or WP_076685006.1 or WP_079249875.1

28. Pyridoxal kinase (PYDXK), EC 2.7.1.35
   ATP + Pyridoxal => ADP + H+ + Pyridoxal 5'-phosphate  (cytosol)

29. Pyridoxine 5-phosphate phosphatase (PDXPP), EC 3.1.3.74
   H2O + Pyridoxine 5'-phosphate => Phosphate + Pyridoxine  (cytosol)
   Genes: WP_062779153.1 or WP_076685006.1

30. Pyridoxine kinase (PYDXNK), EC 2.7.1.35
   ATP + Pyridoxine => ADP + H+ + Pyridoxine 5'-phosphate  (cytosol)

31. Thiazole phosphate synthesis (THZPSN)
   ATP + L-Cysteine + 1-deoxy-D-xylulose 5-phosphate + L-Tyrosine => 4-Methyl-5-(2-phosphoethyl)-thiazole + L-Alanine + AMP + CO2 + H+ + H2O + Diphosphate + 4-Hydroxy-benzyl alcohol  (cytosol)
   Genes: WP_076686723.1 or WP_076689428.1

32. Thiamine-phosphate diphosphorylase (TMPPP), EC 2.5.1.3
   2-Methyl-4-amino-5-hydroxymethylpyrimidine diphosphate + 4-Methyl-5-(2-phosphoethyl)-thiazole + H+ => Diphosphate + Thiamin monophosphate  (cytosol)
   Genes: WP_062779281.1 or WP_076686725.1

33. Thiamine-phosphate kinase (TMPK), EC 2.7.4.16
   ATP + Thiamin monophosphate => ADP + Thiamine diphosphate  (cytosol)
   Genes: WP_062779278.1

34. Thiamin pyrophosphatase (TDP), EC 3.6.1.15
   H2O + Thiamine diphosphate => H+ + Phosphate + Thiamin monophosphate  (cytosol)
   Genes: WP_076687708.1

35. Acidphosphatase (THMDP), EC 3.1.3.2
   2 H2O + Thiamine diphosphate => H+ + 2 Phosphate + Thiamin  (cytosol)
   Genes: WP_076685849.1

36. Thiamine kinase (TMK), EC 2.7.1.89
   ATP + Thiamin => ADP + H+ + Thiamin monophosphate  (cytosol)
   Genes: WP_076684568.1

37. Gamma-glutamylcysteine synthetase (GLUCYS), EC 6.3.2.2
   ATP + L-Cysteine + L-Glutamate => ADP + Gamma-L-Glutamyl-L-cysteine + H+ + Phosphate  (cytosol)
   Genes: WP_076682834.1

38. Glutathione synthetase (GTHS), EC 6.3.2.3
   ATP + Gamma-L-Glutamyl-L-cysteine + Glycine => ADP + Reduced glutathione + H+ + Phosphate  (cytosol)

39. Formaldehyde glutathione ligase (spontaneous) (FALGTHLs), EC 4.4.1.22
   Formaldehyde + Reduced glutathione <=> Hydroxymethylglutathione  (cytosol)
   Genes: none (spontaneous)

40. Formaldehyde dehydrogenase (FALDH2), EC 1.1.1, 1.1.1.284
   Hydroxymethylglutathione + Nicotinamide adenine dinucleotide <=> S-Formylglutathione + H+ + Nicotinamide adenine dinucleotide - reduced  (cytosol)
   Genes: WP_076689496.1

41. S-Formylglutathione hydralase (SFGTHi), EC 3.1.2.12
   S-Formylglutathione + H2O => Formate + Reduced glutathione + H+  (cytosol)
   Genes: WP_079250260.1 or WP_079250291.1

42. Glutathione oxidoreductase (GTHOr), EC 1.8.1.7
   Oxidized glutathione + H+ + Nicotinamide adenine dinucleotide phosphate - reduced <=> 2 Reduced glutathione + Nicotinamide adenine dinucleotide phosphate  (cytosol)

43. Glutamyl-tRNA synthetase (GLUTRS), EC 6.1.1.24
   ATP + L-Glutamate + TRNA (Glu) => AMP + L-Glutamyl-tRNA(Glu) + Diphosphate  (cytosol)

44. Glutamyl-tRNA reductase (GLUTRR), EC 1.2.1.70
   L-Glutamyl-tRNA(Glu) + H+ + Nicotinamide adenine dinucleotide phosphate - reduced => L-Glutamate 1-semialdehyde + Nicotinamide adenine dinucleotide phosphate + TRNA (Glu)  (cytosol)
   Genes: WP_076685077.1

45. Glutamate-1-semialdehyde aminotransferase (G1SAT), EC 5.4.3.8
   L-Glutamate 1-semialdehyde <=> 5-Amino-4-oxopentanoate  (cytosol)
   Genes: WP_076688802.1 or WP_076688993.1

46. Porphobilinogen synthase (PPBNGS), EC 4.2.1.24
   2 5-Amino-4-oxopentanoate => H+ + 2 H2O + Porphobilinogen  (cytosol)
   Genes: WP_076685076.1

47. Hydroxymethylbilane synthase (HMBS), EC 4.3.1.8
   H2O + 4 Porphobilinogen => Hydroxymethylbilane + 4 Ammonium  (cytosol)
   Genes: WP_062774898.1 or WP_076682686.1

48. Uroporphyrinogen-III synthase (UPP3S), EC 4.2.1.75
   Hydroxymethylbilane => H2O + Uroporphyrinogen III  (cytosol)
   Genes: WP_062774900.1 or WP_076685890.1

49. Uroporphyrinogen methyltransferase (UPP3MT), EC 2.1.1.107
   2 S-Adenosyl-L-methionine + Uroporphyrinogen III => 2 S-Adenosyl-L-homocysteine + Dihydrosirohydrochlorin + H+  (cytosol)
   Genes: WP_076687092.1

50. Sirohydrochlorin dehydrogenase (NAD) (SHCHD2), EC 1.3.1.76
   Dihydrosirohydrochlorin + Nicotinamide adenine dinucleotide => H+ + Nicotinamide adenine dinucleotide - reduced + Sirohydrochlorin  (cytosol)
   Genes: WP_076687092.1

51. Sirohydrochlorin ferrochelatase (SHCHF), EC 4.99.1.4
   Fe2+ + Sirohydrochlorin => 3 H+ + Siroheme  (cytosol)
   Genes: WP_076687092.1

52. SHCHD3
   Dihydrosirohydrochlorin + Nicotinamide adenine dinucleotide => H+ + Nicotinamide adenine dinucleotide - reduced + Sirohydrochlorin 2  (cytosol)
   Genes: WP_076687092.1

53. Uroporphyrinogen decarboxylase (uroporphyrinogen III) (UPPDC1), EC 4.1.1.37
   4 H+ + Uroporphyrinogen III => 4 CO2 + Coproporphyrinogen III  (cytosol)
   Genes: WP_076684026.1

54. Coproporphyrinogen oxidase (O2 required) (CPPPGO), EC 1.3.3.3
   Coproporphyrinogen III + 2 H+ + O2 => 2 CO2 + 2 H2O + Protoporphyrinogen IX  (cytosol)
   Genes: WP_076686432.1

55. Protoporphyrinogen oxidase (aerobic) (PPPGO), EC 1.3.3.4
   1.5 O2 + Protoporphyrinogen IX => 3 H2O + Protoporphyrin  (cytosol)
   Genes: WP_062774029.1 or WP_076684022.1

56. Ferrochelatase (FCLT), EC 4.99.1.1
   Fe2+ + Protoporphyrin => 2 H+ + Protoheme  (cytosol)
   Genes: WP_076684157.1

57. O-Phospho-4-hydroxy-L-threonine:2-oxoglutarate aminotransferase (OHPBAT), EC 2.6.1.52
   L-Glutamate + 2-Oxo-3-hydroxy-4-phosphobutanoate <=> 2-Oxoglutarate + O-Phospho-4-hydroxy-L-threonine  (cytosol)
   Genes: WP_062776434.1

58. 4-Hydroxy-L-threonine synthase (4HTHRS), EC 4.2.3.1
   H2O + O-Phospho-4-hydroxy-L-threonine => 4-Hydroxy-L-threonine + Phosphate  (cytosol)
   Genes: WP_076686280.1

59. 4-Hydroxy-L-threonine kinase (4HTHRK), EC 2.7.1
   4-Hydroxy-L-threonine + ATP => ADP + H+ + O-Phospho-4-hydroxy-L-threonine  (cytosol)

60. 4-amino-2-methyl-5-phosphomethylpyrimidine synthetase (AMPMS)
   5-amino-1-(5-phospho-D-ribosyl)imidazole + H2O => 4-Amino-2-methyl-5-phosphomethylpyrimidine + 2 Formate + 4 H+  (cytosol)
   Genes: WP_076685364.1

61. Phosphomethylpyrimidine kinase (PMPK), EC 2.7.4.7
   4-Amino-2-methyl-5-phosphomethylpyrimidine + ATP => 2-Methyl-4-amino-5-hydroxymethylpyrimidine diphosphate + ADP  (cytosol)
   Genes: WP_062779281.1

62. 2-Methyl-4-amino-5-hydroxymethylpyrimidine diphosphatase (2MAHMP)
   2-Methyl-4-amino-5-hydroxymethylpyrimidine diphosphate + H2O => 4-Amino-2-methyl-5-phosphomethylpyrimidine + H+ + Phosphate  (cytosol)
   Genes: WP_076687708.1

63. 4-amino-2-methyl-5-phosphomethylpyrimidine synthetase (AMPMS2)
   5-amino-1-(5-phospho-D-ribosyl)imidazole + H2O + Nicotinamide adenine dinucleotide => 4-Amino-2-methyl-5-phosphomethylpyrimidine + 2 Formate + 3 H+ + Nicotinamide adenine dinucleotide - reduced  (cytosol)
   Genes: WP_076685364.1

64. Aspartate 1-decarboxylase (ASP1DC), EC 4.1.1.15
   L-Aspartate + H+ => Beta-Alanine + CO2  (cytosol)
   Genes: WP_062778041.1 or WP_079249953.1

65. Pantothenate synthase (PANTS), EC 6.3.2.1
   Beta-Alanine + ATP + (R)-Pantoate => AMP + H+ + (R)-Pantothenate + Diphosphate  (cytosol)
   Genes: WP_076685102.1 or WP_076686948.1

66. Pantothenate kinase (PNTK), EC 2.7.1.33
   ATP + (R)-Pantothenate => D-4'-Phosphopantothenate + ADP + H+  (cytosol)
   Genes: WP_062775176.1 or WP_076685099.1

67. Phosphopantothenate-cysteine ligase (PPNCL2), EC 6.3.2.5
   D-4'-Phosphopantothenate + CTP + L-Cysteine => N-((R)-4-Phosphopantothenoyl)-L-cysteine + CMP + H+ + Diphosphate  (cytosol)
   Genes: WP_076683904.1 or WP_076687139.1

68. Phosphopantothenoylcysteine decarboxylase (PPCDC), EC 4.1.1.36
   N-((R)-4-Phosphopantothenoyl)-L-cysteine + H+ => CO2 + Pantetheine 4'-phosphate  (cytosol)
   Genes: WP_076683904.1 or WP_076687139.1

69. Pantetheine-phosphate adenylyltransferase (PTPATi), EC 2.7.7.3
   ATP + H+ + Pantetheine 4'-phosphate => Dephospho-CoA + Diphosphate  (cytosol)
   Genes: WP_062779298.1

70. Dephospho-CoA kinase (DPCOAK), EC 2.7.1.24
   ATP + Dephospho-CoA => ADP + Coenzyme A + H+  (cytosol)
   Genes: WP_076686793.1

71. L-aspartate oxidase (ASPO5), EC 1.5.99
   L-Aspartate + Fumarate => H+ + Iminoaspartate + Succinate  (cytosol)
   Genes: WP_076685101.1

72. Quinolinate synthase (QULNS), EC 2.5.1.72
   Dihydroxyacetone phosphate + Iminoaspartate => 2 H2O + Phosphate + Quinolinate  (cytosol)
   Genes: WP_076689418.1

73. Nicotinate-nucleotide diphosphorylase (carboxylating) (NNDPR), EC 2.4.2.19
   2 H+ + 5-Phospho-alpha-D-ribose 1-diphosphate + Quinolinate => CO2 + Nicotinate D-ribonucleotide + Diphosphate  (cytosol)
   Genes: WP_076685100.1

74. Biotin synthase (BTS3r), EC 2.8.1.6
   Dethiobiotin + 2 Sulfur <=> Biotin + Hydrogen sulfide  (cytosol)
   Genes: WP_076687482.1

75. Cobinamide adenyltransferase (CBIAT), EC 2.5.1.17
   ATP + Cobinamide + H+ <=> Adenosyl cobinamide + Inorganic triphosphate  (cytosol)
   Genes: WP_076686884.1

76. Cob(I)alamin adenosyltransferase (CBLAT), EC 2.5.1.17
   ATP + Cob(I)alamin + H+ <=> Adenosylcobalamin + Inorganic triphosphate  (cytosol)
   Genes: WP_076686884.1

77. Cobinamide adenyltransferase (CBIAT_DELETE)
   ATP + Cobinamide + H2O => Adenosyl cobinamide + Phosphate + Diphosphate  (cytosol)

78. Cob(I)alamin adenosyltransferase (CBLAT_DELETE), EC 2.5.1.17
   ATP + Cob(I)alamin + H2O => Adenosylcobalamin + Phosphate + Diphosphate  (cytosol)

79. 3,4-Dihydroxy-2-butanone-4-phosphate synthase (DB4PS), EC 4.1.99.12
   D-Ribulose 5-phosphate => 3,4-dihydroxy-2-butanone 4-phosphate + Formate + H+  (cytosol)
   Genes: WP_076687154.1

80. Riboflavin synthase (RBFSa), EC 2.5.1.78
   4-(1-D-Ribitylamino)-5-aminouracil + 3,4-dihydroxy-2-butanone 4-phosphate => 6,7-Dimethyl-8-(1-D-ribityl)lumazine + 2 H2O + Phosphate  (cytosol)
   Genes: WP_062779628.1 and WP_076687153.1

81. Riboflavin synthase (RBFSb), EC 2.5.1.9
   2 6,7-Dimethyl-8-(1-D-ribityl)lumazine => 4-(1-D-Ribitylamino)-5-aminouracil + Riboflavin  (cytosol)
   Genes: WP_062779628.1 and WP_076687153.1

82. Riboflavin kinase (RBFK), EC 2.7.1.26
   ATP + Riboflavin => ADP + FMN + H+  (cytosol)
   Genes: WP_062780010.1 or WP_076684246.1

83. FMN adenylyltransferase (FMNAT), EC 2.7.7.2
   ATP + FMN + H+ => Flavin adenine dinucleotide oxidized + Diphosphate  (cytosol)
   Genes: WP_076684246.1

84. FMN reductase (FMNRx), EC 1.5.1.42
   FMN + H+ + Nicotinamide adenine dinucleotide - reduced => Reduced FMN + Nicotinamide adenine dinucleotide  (cytosol)
   Genes: WP_076681910.1 or WP_079250180.1

85. FMN reductase (FMNRx2), EC 1.5.1.39
   FMN + H+ + Nicotinamide adenine dinucleotide phosphate - reduced => Reduced FMN + Nicotinamide adenine dinucleotide phosphate  (cytosol)
   Genes: WP_076681910.1

86. Erythrose 4-phosphate dehydrogenase (E4PD), EC 1.2.1.72
   D-Erythrose 4-phosphate + H2O + Nicotinamide adenine dinucleotide <=> 4-Phospho-D-erythronate + 2 H+ + Nicotinamide adenine dinucleotide - reduced  (cytosol)

87. Erythronate 4-phosphate (4per) dehydrogenase (PERD), EC 1.1.1.290
   4-Phospho-D-erythronate + Nicotinamide adenine dinucleotide <=> H+ + Nicotinamide adenine dinucleotide - reduced + 2-Oxo-3-hydroxy-4-phosphobutanoate  (cytosol)
   Genes: WP_076684351.1

88. FAD reductase (FADRx), EC 1.5.1.45
   Flavin adenine dinucleotide oxidized + H+ + Nicotinamide adenine dinucleotide - reduced => Flavin adenine dinucleotide reduced + Nicotinamide adenine dinucleotide  (cytosol)
   Genes: WP_076687681.1

89. GDP diphosphokinase (GDPDPK), EC 2.7.6.5
   ATP + GDP => AMP + H+ + Guanosine 3',5'-bis(diphosphate)  (cytosol)

90. Guanosine-3',5'-bis(diphosphate) 3'-diphosphatase (PPGPPDP), EC 3.1.7.2
   H2O + Guanosine 3',5'-bis(diphosphate) => GDP + Diphosphate  (cytosol)
   Genes: WP_076685758.1 or WP_076686363.1

91. Glutathione hydralase (periplasmic) (GTHRDHpp), EC 3.4.19, 3.4.19.13
   Reduced glutathione + H2O => Cys-Gly + L-Glutamate  (periplasm)
   Genes: WP_076683563.1

92. GTP cyclohydrolase I (GTPCI), EC 3.5.4.16
   GTP + H2O => 2-Amino-4-hydroxy-6-(erythro-1,2,3-trihydroxypropyl)dihydropteridine triphosphate + Formate + H+  (cytosol)
   Genes: WP_062771555.1

93. Dihydroneopterin triphosphate pyrophosphatase (DNTPPA), EC 3.6.1.67
   2-Amino-4-hydroxy-6-(erythro-1,2,3-trihydroxypropyl)dihydropteridine triphosphate + H2O => Dihydroneopterin monophosphate + H+ + Diphosphate  (cytosol)
   Genes: WP_031186072.1 or WP_062780886.1 or WP_076685359.1 or WP_076688976.1 or WP_076689883.1

94. Dihydroneopterin monophosphate dephosphorylase (DNMPPA), EC 3.6.1.-
   Dihydroneopterin monophosphate + H2O => Dihydroneopterin + Phosphate  (cytosol)
   Genes: WP_076685179.1 or WP_076685359.1 or WP_076688976.1

95. Dihydroneopterin aldolase reversible (DHNPA2r), EC 4.1.2.25
   Dihydroneopterin <=> 6-hydroxymethyl dihydropterin + Glycolaldehyde  (cytosol)
   Genes: WP_062771561.1

96. 6-hydroxymethyl-dihydropterin pyrophosphokinase (HPPK2), EC 2.7.6.3
   6-hydroxymethyl dihydropterin + ATP => 6-hydroxymethyl-dihydropterin pyrophosphate + AMP + H+  (cytosol)
   Genes: WP_062771559.1

97. GTP cyclohydrolase II (25drapp) (GTPCII2), EC 3.5.4.25
   GTP + 3 H2O => 2,5-Diamino-6-(ribosylamino)-4-(3H)-pyrimidinone 5'-phosphate + Formate + 2 H+ + Diphosphate  (cytosol)
   Genes: WP_076687154.1

98. Diaminohydroxyphosphoribosylaminopryrimidine deaminase (25drapp) (DHPPDA2), EC 3.5.4.26
   2,5-Diamino-6-(ribosylamino)-4-(3H)-pyrimidinone 5'-phosphate + H+ + H2O => 5-Amino-6-(5'-phosphoribosylamino)uracil + Ammonium  (cytosol)
   Genes: WP_076689540.1

99. 5-amino-6-(5-phosphoribosylamino)uracil reductase (APRAUR), EC 1.1.1.193
   5-Amino-6-(5'-phosphoribosylamino)uracil + H+ + Nicotinamide adenine dinucleotide phosphate - reduced => 5-Amino-6-(5'-phosphoribitylamino)uracil + Nicotinamide adenine dinucleotide phosphate  (cytosol)
   Genes: WP_076687553.1 or WP_076689540.1 or WP_079249956.1

100. Pyrimidine phosphatase (PMDPHT), EC 3.1.3.-
   5-Amino-6-(5'-phosphoribitylamino)uracil + H2O => 4-(1-D-Ribitylamino)-5-aminouracil + Phosphate  (cytosol)

101. GTP diphosphokinase (GTPDPK), EC 2.7.6.5
   ATP + GTP => AMP + Guanosine 3'-diphosphate 5'-triphosphate + H+  (cytosol)
   Genes: WP_076687117.1

102. Guanosine 3'-diphosphate 5'-triphosphate 3'-diphosphatase (GDPTPDP), EC 3.1.7.2
   Guanosine 3'-diphosphate 5'-triphosphate + H2O => GTP + Diphosphate  (cytosol)
   Genes: WP_076685758.1

103. Hydroxymethylpyrimidine kinase (ATP) (HMPK1), EC 2.7.1.49
   4-Amino-5-hydroxymethyl-2-methylpyrimidine + ATP => 4-Amino-2-methyl-5-phosphomethylpyrimidine + ADP + H+  (cytosol)
   Genes: WP_062779281.1

104. Isochorismate synthase (ICHORS), EC 5.4.4.2
   Chorismate <=> Isochorismate  (cytosol)
   Genes: WP_076685668.1

105. Isochorismatase (ICHORT), EC 3.3.2.1
   H2O + Isochorismate => 2,3-Dihydro-2,3-dihydroxybenzoate + Pyruvate  (cytosol)
   Genes: WP_076685666.1

106. 2,3-dihydro-2,3-dihydroxybenzoate dehydrogenase (DHBD), EC 1.3.1.28
   2,3-Dihydro-2,3-dihydroxybenzoate + Nicotinamide adenine dinucleotide <=> 2,3-Dihydroxybenzoate + H+ + Nicotinamide adenine dinucleotide - reduced  (cytosol)
   Genes: WP_076686493.1 or WP_079250093.1

107. 2,3-dihydroxybenzoate adenylate synthase (DHBS), EC 2.7.7.58
   2,3-Dihydroxybenzoate + ATP + H+ => (2,3-Dihydroxybenzoyl)adenylate + Diphosphate  (cytosol)
   Genes: WP_076685667.1

108. Enterochelin synthase (ENTCS)
   3 (2,3-Dihydroxybenzoyl)adenylate + 3 L-seryl-AMP => 6 AMP + Enterochelin + 9 H+  (cytosol)
   Genes: WP_076686051.1 or WP_079249793.1

109. Lipoyl(octanoyl) transferase (LIPOCT)
   H+ + Octanoyl-ACP (n-C8:0ACP) => Acyl carrier protein + Octanoate (protein bound)  (cytosol)
   Genes: WP_076686673.1

110. Lipoate synthase (LIPOS)
   [4Fe-4S] iron-sulfur cluster + 2 S-Adenosyl-L-methionine + H+ + Nicotinamide adenine dinucleotide + Octanoate (protein bound) => [2Fe-2S] iron-sulfur cluster + 2 5'-Deoxyadenosine + 2 Fe2+ + Lipoate (protein bound) + 2 L-Methionine + Nicotinamide adenine dinucleotide - reduced  (cytosol)
   Genes: WP_062780131.1

111. Biotin synthase (BTS5)
   [2Fe-2S] iron-sulfur cluster + S-Adenosyl-L-methionine + Dethiobiotin => [2Fe-1S] desulfurated iron-sulfur cluster + Biotin + 5'-Deoxyadenosine + H+ + L-Methionine  (cytosol)

112. ISC [2Fe-2S] regeneration (I2FE2SR)
   [2Fe-1S] desulfurated iron-sulfur cluster + IscS with bound sulfur + IscU scaffold protein => 4 H+ + IscS sulfur acceptor protein + IscU with bound [2Fe-2S] cluster  (cytosol)
   Genes: WP_062776879.1 and WP_076688806.1

113. ISC Cysteine desulfuration (ICYSDS)
   L-Cysteine + IscS sulfur acceptor protein => L-Alanine + IscS with bound sulfur  (cytosol)
   Genes: WP_076688806.1

114. ISC [2Fe-2S] Synthesis II (I2FE2SS2)
   Flavin adenine dinucleotide reduced + 2 Fe2+ + 2 IscS with bound sulfur + IscU with bound [2Fe-2S] cluster => Flavin adenine dinucleotide oxidized + 6 H+ + 2 IscS sulfur acceptor protein + IscU with two bound [2Fe-2S] clusters  (cytosol)

115. ISC [4Fe-4S] Reduction (I4FE4SR)
   Flavin adenine dinucleotide reduced + 2 H+ + IscU with two bound [2Fe-2S] clusters => Flavin adenine dinucleotide oxidized + IscU with bound [4Fe-4S] cluster  (cytosol)
   Genes: WP_062776879.1

116. ISC [4Fe-4S] Transfer (I4FE4ST)
   4 H+ + IscU with bound [4Fe-4S] cluster => [4Fe-4S] iron-sulfur cluster + IscU scaffold protein  (cytosol)
   Genes: WP_030933606.1 and WP_062776879.1

117. ISC [2Fe-2S] Transfer (I2FE2ST)
   4 H+ + IscU with bound [2Fe-2S] cluster => [2Fe-2S] iron-sulfur cluster + IscU scaffold protein  (cytosol)
   Genes: WP_030933606.1 and WP_062776879.1

118. 5'-deoxyadenosine nuclosidase (5DOAN)
   5'-Deoxyadenosine + H2O => 5'-deoxyribose + Adenine  (cytosol)

119. 3-methyl-2-oxobutanoate hydroxymethyltransferase (MOHMT), EC 2.1.2.11
   3-Methyl-2-oxobutanoate + H2O + 5,10-Methylenetetrahydrofolate => 2-Dehydropantoate + 5,6,7,8-Tetrahydrofolate  (cytosol)
   Genes: WP_076686634.1

120. 2-dehydropantoate 2-reductase (DPR), EC 1.1.1.169
   2-Dehydropantoate + H+ + Nicotinamide adenine dinucleotide phosphate - reduced => Nicotinamide adenine dinucleotide phosphate + (R)-Pantoate  (cytosol)
   Genes: WP_062771276.1

121. NAD diphosphatase (NADDP), EC 3.6.1.9
   H2O + Nicotinamide adenine dinucleotide => AMP + 2 H+ + NMN  (cytosol)
   Genes: WP_062782405.1 or WP_076684361.1

122. Nicotinamide-nucleotide adenylyltransferase (NMNAT), EC 2.7.7.18
   ATP + H+ + NMN => Nicotinamide adenine dinucleotide + Diphosphate  (cytosol)
   Genes: WP_076682167.1

123. NAD kinase (NADK), EC 2.7.1.23
   ATP + Nicotinamide adenine dinucleotide => ADP + H+ + Nicotinamide adenine dinucleotide phosphate  (cytosol)
   Genes: WP_062783764.1

124. NAD nucleosidase (NADN), EC 3.5.1.-
   H2O + Nicotinamide adenine dinucleotide => ADPribose + H+ + Nicotinamide  (cytosol)

125. Nicotinamidase (NNAM), EC 3.5.1.19
   H2O + Nicotinamide => Nicotinate + Ammonium  (cytosol)
   Genes: WP_076685945.1 or WP_076687251.1 or WP_076689726.1

126. NAD synthase (nh3) (NADS1), EC 6.3.1.5
   ATP + Deamino-NAD+ + Ammonium => AMP + H+ + Nicotinamide adenine dinucleotide + Diphosphate  (cytosol)
   Genes: WP_076686638.1

127. Ribosylnicotinamide kinase (RNMK), EC 2.7.1.22
   ATP + N Ribosylnicotinamide C11H15N2O5 => ADP + H+ + NMN  (cytosol)
   Genes: WP_076681754.1

128. (L-seryl)adenylate synthase (SERASr)
   ATP + H+ + L-Serine <=> Diphosphate + L-seryl-AMP  (cytosol)
   Genes: WP_076681716.1 or WP_076687671.1

129. O-succinylbenzoate-CoA synthase (SUCBZS), EC 4.2.1.113
   2-Succinyl-6-hydroxy-2,4-cyclohexadiene-1-carboxylate => H2O + O-Succinylbenzoate  (cytosol)
   Genes: WP_076682804.1

130. O-succinylbenzoate-CoA ligase (SUCBZL), EC 6.2.1.26
   ATP + Coenzyme A + O-Succinylbenzoate => AMP + Diphosphate + O-Succinylbenzoyl-CoA  (cytosol)
   Genes: WP_076684751.1

131. Naphthoate synthase (NPHS), EC 4.1.3.36
   O-Succinylbenzoyl-CoA => Coenzyme A + 1,4-Dihydroxy-2-naphthoate  (cytosol)

Genes: WP_076687708.1, WP_076686280.1, WP_076687423.1, WP_076685320.1, WP_076689526.1, WP_076688444.1, WP_076684479.1, WP_079250041.1, WP_076682104.1, WP_076685364.1, WP_076687553.1, WP_076689540.1, WP_079249956.1, WP_062778041.1, WP_079249953.1, WP_076685101.1, WP_076687482.1, WP_076686884.1, WP_076685725.1, WP_076686432.1, WP_076687154.1, WP_076686493.1, WP_079250093.1, WP_076685667.1, WP_076686384.1, WP_076685054.1, WP_076685055.1, WP_062771561.1, WP_076684713.1, WP_076685115.1, WP_062780265.1, WP_076683727.1, WP_076684084.1, WP_062780336.1, WP_079107743.1, WP_076685179.1, WP_076685359.1, WP_076688976.1, WP_031186072.1, WP_062780886.1, WP_076689883.1, WP_076686793.1, WP_062771276.1, WP_062769764.1, WP_076684036.1, WP_076686051.1, WP_079249793.1, WP_076687681.1, WP_076689496.1, WP_076684157.1, WP_076684246.1, WP_076681910.1, WP_079250180.1, WP_076688802.1, WP_076688993.1, WP_076685758.1, WP_076682834.1, WP_076685077.1, WP_062781907.1, WP_076683135.1, WP_076683563.1, WP_062771555.1, WP_076687117.1, WP_076686838.1, WP_062774898.1, WP_076682686.1, WP_062779281.1, WP_062771559.1, WP_062779153.1, WP_062776879.1, WP_076688806.1, WP_030933606.1, WP_076685668.1, WP_076685666.1, WP_062783133.1, WP_079250427.1, WP_076686673.1, WP_062780131.1, WP_076683127.1, WP_076684255.1, WP_076685518.1, WP_076685517.1, WP_076686634.1, WP_062782405.1, WP_076684361.1, WP_062783764.1, WP_076686638.1, WP_076682167.1, WP_076685945.1, WP_076687251.1, WP_076689726.1, WP_076685100.1, WP_062776434.1, WP_076685102.1, WP_076686948.1, WP_079250079.1, WP_076685006.1, WP_076684351.1, WP_062775176.1, WP_076685099.1, WP_076685076.1, WP_076683904.1, WP_076687139.1, WP_076686363.1, WP_062774029.1, WP_076684022.1, WP_062779298.1, WP_079249875.1, WP_076689418.1, WP_062780010.1, WP_062779628.1, WP_076687153.1, WP_076681754.1, WP_076681716.1, WP_076687671.1, WP_079250260.1, WP_079250291.1, WP_076687092.1, WP_076684751.1, WP_076682804.1, WP_076685849.1, WP_076686723.1, WP_076689428.1, WP_076684568.1, WP_062779278.1, WP_076686725.1, WP_062774900.1, WP_076685890.1, WP_076684026.1